Organism: Beta vulgaris
Source: MapMan bin assignment (PLAZA 5.0)

Xyloglucan (22):
EL10Ac1g02344, EL10Ac3g05394, EL10Ac3g05768, EL10Ac3g06600, EL10Ac4g08681, EL10Ac4g09681, EL10Ac5g11064, EL10Ac5g12751, EL10Ac6g13249, EL10Ac6g13265, EL10Ac6g13620, EL10Ac6g13860, EL10Ac6g13864, EL10Ac6g14425, EL10Ac7g15976, EL10Ac7g16656, EL10Ac7g17148, EL10Ac7g17694, EL10Ac7g17959, EL10Ac7g18227, EL10Ac9g22257, EL10Ac9g22599

Xylan (26):
EL10Ac6g14885, EL10Ac7g17603, EL10Ac2g04848, EL10Ac6g13098, EL10Ac6g15272, EL10Ac3g05545, EL10Ac1g01477, EL10Ac4g09348, EL10Ac6g15735, EL10Ac5g12582, EL10Ac1g02296, EL10Ac8g19767, EL10Ac7g16505, EL10Ac6g15703, EL10Ac6g14492, EL10Ac9g22602, EL10Ac2g04047, EL10Ac3g06520, EL10Ac1g00442, EL10Ac4g08315, EL10Ac2g04899, EL10Ac4g07619, EL10Ac5g12493, EL10Ac1g01730, EL10Ac1g02333,
EL10Ac5g12544

Heteromannan (20):
EL10Ac3g05073 EL10Ac7g18184 EL10Ac4g08637 EL10Ac7g17600 EL10Ac3g06644 EL10Ac7g16480 EL10Ac8g20178 EL10Ac7g17004 EL10Ac9g21068 EL10Ac3g07491 EL10Ac1g00647 EL10As8g23914 EL10Ac5g10846 EL10Ac3g05871 EL10Ac9g20771 EL10Ac5g12005 EL10Ac5g12891 EL10Ac1g00304 EL10Ac7g17122 EL10Ac6g15608

Arabinogalactan (12):
EL10Ac1g00044, EL10Ac1g01298, EL10Ac2g02921, EL10Ac2g03882, EL10Ac4g07796, EL10Ac4g08300, EL10Ac5g12397, EL10Ac6g13809, EL10Ac6g15618, EL10Ac7g15808, EL10Ac7g17314, EL10Ac8g20064

MapMan bin: Cell wall organisation > hemicellulose
Identifier: 21.2
Parent bin: Cell wall organisation
Child terms with annotated genes: Cell wall organisation > hemicellulose > xyloglucan (22); Cell wall organisation > hemicellulose > xylan (26); Cell wall organisation > hemicellulose > heteromannan (20); Cell wall organisation > hemicellulose > arabinogalactan (12)
